Pathway: Aminobenzoate degradation - Halomonas profundus
KEGG pathway hpro00627
Organism: Halomonas profundus (Prokaryotes > Bacteria > other Gammaproteobacteria > Halomonas)
Projected from a reference pathway through KEGG orthologs, so not all of it need apply to this organism.
Class: Metabolism > Xenobiotics biodegradation and metabolism

## Reactions
  Anthranilate => Anthraniloyl-CoA. ATP + Anthranilate + CoA <=> AMP + Diphosphate + Anthraniloyl-CoA (R00982, EC 6.2.1.32). Catalysed by 2-aminobenzoate-CoA ligase: LMS44_07325.
  Anthraniloyl-CoA => 2-Amino-5-oxocyclohex-1-enecarbonyl-CoA. Anthraniloyl-CoA + Oxygen + 2 NADH + 2 H+ <=> 2-Amino-5-oxocyclohex-1-enecarbonyl-CoA + H2O + 2 NAD+ (R03998, EC 1.14.13.40). Catalysed by anthraniloyl-CoA monooxygenase: LMS44_07350.
  Anthraniloyl-CoA => 2-Amino-5-oxocyclohex-1-enecarbonyl-CoA. Anthraniloyl-CoA + Oxygen + 2 NADPH + 2 H+ <=> 2-Amino-5-oxocyclohex-1-enecarbonyl-CoA + H2O + 2 NADP+ (R03999, EC 1.14.13.40). Catalysed by anthraniloyl-CoA monooxygenase: LMS44_07350.
  Benzoyl phosphate => Benzoate. Benzoyl phosphate + H2O <=> Benzoate + Orthophosphate (R01421, EC 3.6.1.7). Catalysed by acylphosphatase: LMS44_11205.
  Vanillate => 3,4-Dihydroxybenzoate. Vanillate + Oxygen + NADH + H+ <=> 3,4-Dihydroxybenzoate + NAD+ + H2O + Formaldehyde (R05274, EC 1.14.13.82). Catalysed by vanillate monooxygenase: LMS44_23210.
  4-Hydroxybenzaldehyde => 4-Hydroxybenzoate. 4-Hydroxybenzaldehyde + NAD+ + H2O <=> 4-Hydroxybenzoate + NADH + H+ (R01293, EC 1.2.1.28). Catalysed by benzaldehyde dehydrogenase (NAD): LMS44_22885.
  (S)-4-Hydroxymandelate => 4-Hydroxyphenylglyoxylate. (S)-4-Hydroxymandelate + Acceptor <=> 4-Hydroxyphenylglyoxylate + Reduced acceptor (R04160, EC 1.1.99.31). Catalysed by (S)-mandelate dehydrogenase: LMS44_22910.
  4-Hydroxyphenylglyoxylate => 4-Hydroxybenzaldehyde. 4-Hydroxyphenylglyoxylate <=> 4-Hydroxybenzaldehyde + CO2 (R02672, EC 4.1.1.7). Catalysed by benzoylformate decarboxylase: mdlC (LMS44_22915).
  Links Ferulate and Feruloyl-CoA. Ferulate + CoA + ATP <=> Feruloyl-CoA + Products of ATP breakdown (R05744, EC 6.2.1.34). Catalysed by trans-feruloyl-CoA synthase: LMS44_23190.
  (S)-Mandelate => alpha-Oxo-benzeneacetic acid. (S)-Mandelate + FMN <=> alpha-Oxo-benzeneacetic acid + Reduced FMN (R07664, EC 1.1.99.31). Catalysed by (S)-mandelate dehydrogenase: LMS44_22910.
  alpha-Oxo-benzeneacetic acid => Benzaldehyde. alpha-Oxo-benzeneacetic acid <=> Benzaldehyde + CO2 (R01764, EC 4.1.1.7). Catalysed by benzoylformate decarboxylase: mdlC.
  Benzaldehyde => Benzoate. Benzaldehyde + NAD+ + H2O <=> Benzoate + NADH + H+ (R01419, EC 1.2.1.28). Catalysed by benzaldehyde dehydrogenase (NAD): LMS44_22885.
  Phenol => 4-Hydroxybenzoate. 4-Hydroxybenzoate <=> Phenol + CO2 (R01238, EC 4.1.1.61). Catalysed by flavin prenyltransferase: LMS44_13020.
  Benzonitrile => Benzoate. Benzonitrile + 2 H2O <=> Benzoate + Ammonia (R05591, EC 3.5.5.1). Catalysed by nitrilase: LMS44_20930.
  Benzamide => Benzoate. Benzamide + H2O <=> Benzoate + Ammonia (R05590, EC 3.5.1.4). Catalysed by amidase: LMS44_23095.

## Other genes on the map
  LMS44_23170: p-hydroxycinnamoyl CoA hydratase/lyase [K18383; EC 4.1.2.61]
